Organism: Lachnellula hyalina. Proteins placed by automatic annotation (unreviewed entries).

Other members. Genes: ada1 (LHYA1_G006149, A0A8H8TYF9)

Pathway: IMP biosynthesis via salvage pathway (purine metabolism) in Lachnellula hyalina.
